ecModel_batch (Yeast-Species-GEMs, ec_Saccharomyces_cerevisiae_GEM): Glycolysis (part 1 of 2)
Organism: Saccharomyces cerevisiae S288C
279 reactions and 63 genes.

1. 3-methyl-2-oxobutanoate decarboxylase (arm) (arm_r_0062)
   3-methyl-2-oxobutanoate + H+ → pmet_r_0062  (cytoplasm)
   Genes: MRK1 or THI3 or PDC6 or PDC1 or PDC5

2. 3-methyl-2-oxobutanoate decarboxylase (No1) (r_0062No1)
   pmet_r_0062 + 1.7361 prot_P50873 → carbon dioxide + isobutyraldehyde  (cytoplasm)
   Genes: MRK1

3. aldehyde dehydrogenase (isobutyl alcohol, NAD) (arm) (arm_r_0182)
   H+ + isobutyraldehyde + NADH → pmet_r_0182  (cytoplasm)
   Genes: ADH5 or SFA1 or ADH3 or ADH2 or ADH1

4. aldehyde dehydrogenase (isobutyl alcohol, NAD) (No1) (r_0182No1)
   1.6876e-07 prot_P38113 + pmet_r_0182 → isobutanol + NAD  (cytoplasm)
   Genes: ADH5

5. aldehyde dehydrogenase (isobutyl alcohol, NAD) (No2) (r_0182No2)
   1.6876e-07 prot_P32771 + pmet_r_0182 → isobutanol + NAD  (cytoplasm)
   Genes: SFA1

6. aldehyde dehydrogenase (isobutyl alcohol, NAD) (No3) (r_0182No3)
   1.6876e-07 prot_P07246 + pmet_r_0182 → isobutanol + NAD  (cytoplasm)
   Genes: ADH3

7. aldehyde dehydrogenase (isobutyl alcohol, NAD) (No4) (r_0182No4)
   1.6876e-07 prot_P00331 + pmet_r_0182 → isobutanol + NAD  (cytoplasm)
   Genes: ADH2

8. aldehyde dehydrogenase (isobutyl alcohol, NAD) (No5) (r_0182No5)
   1.6876e-07 prot_P00330 + pmet_r_0182 → isobutanol + NAD  (cytoplasm)
   Genes: ADH1

9. aldehyde dehydrogenase (isobutyl alcohol, NADP) (arm) (arm_r_0184)
   H+ + isobutyraldehyde + NADPH → pmet_r_0184  (cytoplasm)
   Genes: ADH7 or ADH6

10. aldehyde dehydrogenase (isobutyl alcohol, NADP) (No1) (r_0184No1)
   4.2735e-05 prot_P25377 + pmet_r_0184 → isobutanol + NADP(+)  (cytoplasm)
   Genes: ADH7

11. aldehyde dehydrogenase (acetaldehyde, NADP) (arm) (arm_r_0173)
   acetaldehyde + H2O + NADP(+) → pmet_r_0173  (cytoplasm)
   Genes: ALD5 or ALD4 or ALD6

12. aldehyde dehydrogenase (acetaldehyde, NADP) (No1) (r_0173No1)
   pmet_r_0173 + 7.7375e-06 prot_P40047 → acetate + 2 H+ + NADPH  (cytoplasm)
   Genes: ALD5

13. acetyl-CoA synthetase (arm) (arm_r_0112)
   acetate + ATP + coenzyme A → pmet_r_0112  (cytoplasm)
   Genes: ACS1 or ACS2

14. acetyl-CoA synthetase (No1) (r_0112No1)
   pmet_r_0112 + 4.1708e-06 prot_Q01574 → acetyl-CoA + AMP + diphosphate  (cytoplasm)
   Genes: ACS1

15. acetyl-CoA synthetase (No2) (r_0112No2)
   pmet_r_0112 + 4.1708e-06 prot_P52910 → acetyl-CoA + AMP + diphosphate  (cytoplasm)
   Genes: ACS2

16. aldehyde dehydrogenase (acetaldehyde, NADP) (No2) (r_0173No2)
   pmet_r_0173 + 7.7375e-06 prot_P46367 → acetate + 2 H+ + NADPH  (cytoplasm)
   Genes: ALD4

17. aldehyde dehydrogenase (acetaldehyde, NADP) (No3) (r_0173No3)
   pmet_r_0173 + 3.655e-06 prot_P54115 → acetate + 2 H+ + NADPH  (cytoplasm)
   Genes: ALD6

18. aldehyde dehydrogenase (indole-3-acetaldehyde, NADP) (arm) (arm_r_0177)
   H2O + indol-3-ylacetaldehyde + NADP(+) → pmet_r_0177  (cytoplasm)
   Genes: ALD5 or ALD4 or ALD6

19. aldehyde dehydrogenase (indole-3-acetaldehyde, NADP) (No1) (r_0177No1)
   3.9085e-06 prot_P40047 + pmet_r_0177 → 2 H+ + indole-3-acetate + NADPH  (cytoplasm)
   Genes: ALD5

20. aldehyde dehydrogenase (indole-3-acetaldehyde, NADP) (No2) (r_0177No2)
   3.9085e-06 prot_P46367 + pmet_r_0177 → 2 H+ + indole-3-acetate + NADPH  (cytoplasm)
   Genes: ALD4

21. aldehyde dehydrogenase (indole-3-acetaldehyde, NADP) (No3) (r_0177No3)
   3.655e-06 prot_P54115 + pmet_r_0177 → 2 H+ + indole-3-acetate + NADPH  (cytoplasm)
   Genes: ALD6

22. aldehyde dehydrogenase (isobutyl alcohol, NADP) (No2) (r_0184No2)
   4.2735e-05 prot_Q04894 + pmet_r_0184 → isobutanol + NADP(+)  (cytoplasm)
   Genes: ADH6

23. 3-methyl-2-oxobutanoate decarboxylase (No2) (r_0062No2)
   pmet_r_0062 + 0.001462 prot_Q07471 → carbon dioxide + isobutyraldehyde  (cytoplasm)
   Genes: THI3

24. 3-methyl-2-oxobutanoate decarboxylase (No3) (r_0062No3)
   pmet_r_0062 + 4.8733e-07 prot_P26263 → carbon dioxide + isobutyraldehyde  (cytoplasm)
   Genes: PDC6

25. 3-methyl-2-oxobutanoate decarboxylase (No4) (r_0062No4)
   pmet_r_0062 + 4.8733e-07 prot_P06169 → carbon dioxide + isobutyraldehyde  (cytoplasm)
   Genes: PDC1

26. 3-methyl-2-oxobutanoate decarboxylase (No5) (r_0062No5)
   pmet_r_0062 + 4.8733e-07 prot_P16467 → carbon dioxide + isobutyraldehyde  (cytoplasm)
   Genes: PDC5

27. 3-methyl-2-oxopentanoate decarboxylase (arm) (arm_r_0064)
   (S)-3-methyl-2-oxopentanoate + H+ → pmet_r_0064  (cytoplasm)
   Genes: MRK1 or THI3 or PDC6 or PDC1 or PDC5

28. 3-methyl-2-oxopentanoate decarboxylase (No1) (r_0064No1)
   1.7361 prot_P50873 + pmet_r_0064 → 2-methylbutanal + carbon dioxide  (cytoplasm)
   Genes: MRK1

29. aldehyde dehydrogenase (2-methylbutanol, NAD) (arm) (arm_r_0166)
   2-methylbutanal + H+ + NADH → pmet_r_0166  (cytoplasm)
   Genes: ADH5 or SFA1 or ADH3 or ADH2 or ADH1

30. aldehyde dehydrogenase (2-methylbutanol, NAD) (No1) (r_0166No1)
   1.6876e-07 prot_P38113 + pmet_r_0166 → 2-methylbutanol + NAD  (cytoplasm)
   Genes: ADH5

31. aldehyde dehydrogenase (2-methylbutanol, NAD) (No2) (r_0166No2)
   pmet_r_0166 + 1.6876e-07 prot_P32771 → 2-methylbutanol + NAD  (cytoplasm)
   Genes: SFA1

32. aldehyde dehydrogenase (2-methylbutanol, NAD) (No3) (r_0166No3)
   1.6876e-07 prot_P07246 + pmet_r_0166 → 2-methylbutanol + NAD  (cytoplasm)
   Genes: ADH3

33. aldehyde dehydrogenase (2-methylbutanol, NAD) (No4) (r_0166No4)
   1.6876e-07 prot_P00331 + pmet_r_0166 → 2-methylbutanol + NAD  (cytoplasm)
   Genes: ADH2

34. aldehyde dehydrogenase (2-methylbutanol, NAD) (No5) (r_0166No5)
   1.6876e-07 prot_P00330 + pmet_r_0166 → 2-methylbutanol + NAD  (cytoplasm)
   Genes: ADH1

35. aldehyde dehydrogenase (2-methylbutanol, NADP) (arm) (arm_r_0168)
   2-methylbutanal + H+ + NADPH → pmet_r_0168  (cytoplasm)
   Genes: ADH7 or YPR1 or ADH6 or GCY1

36. aldehyde dehydrogenase (2-methylbutanol, NADP) (No1) (r_0168No1)
   pmet_r_0168 + 4.2735e-05 prot_P25377 → 2-methylbutanol + NADP(+)  (cytoplasm)
   Genes: ADH7

37. aldehyde dehydrogenase (2-methylbutanol, NADP) (No2) (r_0168No2)
   2.3641e-06 prot_Q12458 + pmet_r_0168 → 2-methylbutanol + NADP(+)  (cytoplasm)
   Genes: YPR1

38. aldehyde dehydrogenase (2-methylbutanol, NADP) (No3) (r_0168No3)
   pmet_r_0168 + 4.2735e-05 prot_Q04894 → 2-methylbutanol + NADP(+)  (cytoplasm)
   Genes: ADH6

39. aldehyde dehydrogenase (2-methylbutanol, NADP) (No4) (r_0168No4)
   1.8624e-05 prot_P14065 + pmet_r_0168 → 2-methylbutanol + NADP(+)  (cytoplasm)
   Genes: GCY1

40. 3-methyl-2-oxopentanoate decarboxylase (No2) (r_0064No2)
   0.001462 prot_Q07471 + pmet_r_0064 → 2-methylbutanal + carbon dioxide  (cytoplasm)
   Genes: THI3

41. 3-methyl-2-oxopentanoate decarboxylase (No3) (r_0064No3)
   4.8733e-07 prot_P26263 + pmet_r_0064 → 2-methylbutanal + carbon dioxide  (cytoplasm)
   Genes: PDC6

42. 3-methyl-2-oxopentanoate decarboxylase (No4) (r_0064No4)
   4.8733e-07 prot_P06169 + pmet_r_0064 → 2-methylbutanal + carbon dioxide  (cytoplasm)
   Genes: PDC1

43. 3-methyl-2-oxopentanoate decarboxylase (No5) (r_0064No5)
   4.8733e-07 prot_P16467 + pmet_r_0064 → 2-methylbutanal + carbon dioxide  (cytoplasm)
   Genes: PDC5

44. 4-methyl-2-oxopentanoate decarboxylase (arm) (arm_r_0072)
   4-methyl-2-oxopentanoate + H+ → pmet_r_0072  (cytoplasm)
   Genes: MRK1 or THI3 or PDC6 or PDC1 or PDC5

45. 4-methyl-2-oxopentanoate decarboxylase (No1) (r_0072No1)
   1.7361 prot_P50873 + pmet_r_0072 → 3-methylbutanal + carbon dioxide  (cytoplasm)
   Genes: MRK1

46. aldehyde dehydrogenase (isoamyl alcohol, NAD) (arm) (arm_r_0179)
   3-methylbutanal + H+ + NADH → pmet_r_0179  (cytoplasm)
   Genes: ADH5 or SFA1 or ADH3 or ADH2 or ADH1

47. aldehyde dehydrogenase (isoamyl alcohol, NAD) (No1) (r_0179No1)
   1.6876e-07 prot_P38113 + pmet_r_0179 → isoamylol + NAD  (cytoplasm)
   Genes: ADH5

48. aldehyde dehydrogenase (isoamyl alcohol, NAD) (No2) (r_0179No2)
   1.6876e-07 prot_P32771 + pmet_r_0179 → isoamylol + NAD  (cytoplasm)
   Genes: SFA1

49. aldehyde dehydrogenase (isoamyl alcohol, NAD) (No3) (r_0179No3)
   1.6876e-07 prot_P07246 + pmet_r_0179 → isoamylol + NAD  (cytoplasm)
   Genes: ADH3

50. aldehyde dehydrogenase (isoamyl alcohol, NAD) (No4) (r_0179No4)
   1.6876e-07 prot_P00331 + pmet_r_0179 → isoamylol + NAD  (cytoplasm)
   Genes: ADH2

51. aldehyde dehydrogenase (isoamyl alcohol, NAD) (No5) (r_0179No5)
   1.6876e-07 prot_P00330 + pmet_r_0179 → isoamylol + NAD  (cytoplasm)
   Genes: ADH1

52. aldehyde dehydrogenase (isoamyl alcohol, NADP) (arm) (arm_r_0181)
   3-methylbutanal + H+ + NADPH → pmet_r_0181  (cytoplasm)
   Genes: ADH7 or ADH6

53. aldehyde dehydrogenase (isoamyl alcohol, NADP) (No1) (r_0181No1)
   2.8993e-08 prot_P25377 + pmet_r_0181 → isoamylol + NADP(+)  (cytoplasm)
   Genes: ADH7

54. aldehyde dehydrogenase (isoamyl alcohol, NADP) (No2) (r_0181No2)
   2.8993e-08 prot_Q04894 + pmet_r_0181 → isoamylol + NADP(+)  (cytoplasm)
   Genes: ADH6

55. 4-methyl-2-oxopentanoate decarboxylase (No2) (r_0072No2)
   3.268e-05 prot_Q07471 + pmet_r_0072 → 3-methylbutanal + carbon dioxide  (cytoplasm)
   Genes: THI3

56. 4-methyl-2-oxopentanoate decarboxylase (No3) (r_0072No3)
   3.268e-05 prot_P26263 + pmet_r_0072 → 3-methylbutanal + carbon dioxide  (cytoplasm)
   Genes: PDC6

57. 4-methyl-2-oxopentanoate decarboxylase (No4) (r_0072No4)
   3.268e-05 prot_P06169 + pmet_r_0072 → 3-methylbutanal + carbon dioxide  (cytoplasm)
   Genes: PDC1

58. 4-methyl-2-oxopentanoate decarboxylase (No5) (r_0072No5)
   3.268e-05 prot_P16467 + pmet_r_0072 → 3-methylbutanal + carbon dioxide  (cytoplasm)
   Genes: PDC5

59. acetyl-CoA synthetase nuclear (arm) (arm_r_0114)
   acetate + ATP + coenzyme A → pmet_r_0114  (nucleus)
   Genes: ACS1 or ACS2

60. acetyl-CoA synthetase nuclear (No1) (r_0114No1)
   4.1708e-06 prot_Q01574 [cytoplasm] + pmet_r_0114 [nucleus] → acetyl-CoA [nucleus] + AMP [nucleus] + diphosphate [nucleus]
   Genes: ACS1

61. acetyl-CoA synthetase nuclear (No2) (r_0114No2)
   4.1708e-06 prot_P52910 [cytoplasm] + pmet_r_0114 [nucleus] → acetyl-CoA [nucleus] + AMP [nucleus] + diphosphate [nucleus]
   Genes: ACS2

62. mitochondrial alcohol dehydrogenase (arm) (arm_r_0165)
   acetaldehyde + H+ + NADH → pmet_r_0165  (mitochondrion)
   Genes: ADH5 or ADH4 or ADH3 or ADH2 or ADH1

63. mitochondrial alcohol dehydrogenase (No1) (r_0165No1)
   9.8155e-07 prot_P38113 [cytoplasm] + pmet_r_0165 [mitochondrion] → ethanol [mitochondrion] + NAD [mitochondrion]
   Genes: ADH5

64. mitochondrial alcohol dehydrogenase (No2) (r_0165No2)
   pmet_r_0165 [mitochondrion] + 9.8155e-07 prot_P10127 [cytoplasm] → ethanol [mitochondrion] + NAD [mitochondrion]
   Genes: ADH4

65. mitochondrial alcohol dehydrogenase (No3) (r_0165No3)
   9.8155e-07 prot_P07246 [cytoplasm] + pmet_r_0165 [mitochondrion] → ethanol [mitochondrion] + NAD [mitochondrion]
   Genes: ADH3

66. mitochondrial alcohol dehydrogenase (No4) (r_0165No4)
   9.8155e-07 prot_P00331 [cytoplasm] + pmet_r_0165 [mitochondrion] → ethanol [mitochondrion] + NAD [mitochondrion]
   Genes: ADH2

67. mitochondrial alcohol dehydrogenase (No5) (r_0165No5)
   9.8155e-07 prot_P00330 [cytoplasm] + pmet_r_0165 [mitochondrion] → ethanol [mitochondrion] + NAD [mitochondrion]
   Genes: ADH1

68. aldehyde dehydrogenase (2-methylbutanol, NAD) (arm) (arm_r_0167)
   2-methylbutanal + H+ + NADH → pmet_r_0167  (mitochondrion)
   Genes: ADH5 or ADH4 or ADH3 or ADH2 or ADH1

69. aldehyde dehydrogenase (2-methylbutanol, NAD) (No1) (r_0167No1)
   1.6876e-07 prot_P38113 [cytoplasm] + pmet_r_0167 [mitochondrion] → 2-methylbutanol [mitochondrion] + NAD [mitochondrion]
   Genes: ADH5

70. aldehyde dehydrogenase (2-methylbutanol, NAD) (No2) (r_0167No2)
   1.6876e-07 prot_P10127 [cytoplasm] + pmet_r_0167 [mitochondrion] → 2-methylbutanol [mitochondrion] + NAD [mitochondrion]
   Genes: ADH4

71. aldehyde dehydrogenase (2-methylbutanol, NAD) (No3) (r_0167No3)
   1.6876e-07 prot_P07246 [cytoplasm] + pmet_r_0167 [mitochondrion] → 2-methylbutanol [mitochondrion] + NAD [mitochondrion]
   Genes: ADH3

72. aldehyde dehydrogenase (2-methylbutanol, NAD) (No4) (r_0167No4)
   1.6876e-07 prot_P00331 [cytoplasm] + pmet_r_0167 [mitochondrion] → 2-methylbutanol [mitochondrion] + NAD [mitochondrion]
   Genes: ADH2

73. aldehyde dehydrogenase (2-methylbutanol, NAD) (No5) (r_0167No5)
   1.6876e-07 prot_P00330 [cytoplasm] + pmet_r_0167 [mitochondrion] → 2-methylbutanol [mitochondrion] + NAD [mitochondrion]
   Genes: ADH1

74. aldehyde dehydrogenase (2-phenylethanol, NAD) (arm) (arm_r_0169)
   H+ + NADH + phenylacetaldehyde → pmet_r_0169  (cytoplasm)
   Genes: ADH5 or SFA1 or ADH3 or ADH2 or ADH1

75. aldehyde dehydrogenase (2-phenylethanol, NAD) (No1) (r_0169No1)
   1.6876e-07 prot_P38113 + pmet_r_0169 → 2-phenylethanol + NAD  (cytoplasm)
   Genes: ADH5

76. aldehyde dehydrogenase (2-phenylethanol, NAD) (No2) (r_0169No2)
   1.6876e-07 prot_P32771 + pmet_r_0169 → 2-phenylethanol + NAD  (cytoplasm)
   Genes: SFA1

77. aldehyde dehydrogenase (2-phenylethanol, NAD) (No3) (r_0169No3)
   1.6876e-07 prot_P07246 + pmet_r_0169 → 2-phenylethanol + NAD  (cytoplasm)
   Genes: ADH3

78. aldehyde dehydrogenase (2-phenylethanol, NAD) (No4) (r_0169No4)
   1.6876e-07 prot_P00331 + pmet_r_0169 → 2-phenylethanol + NAD  (cytoplasm)
   Genes: ADH2

79. aldehyde dehydrogenase (2-phenylethanol, NAD) (No5) (r_0169No5)
   1.6876e-07 prot_P00330 + pmet_r_0169 → 2-phenylethanol + NAD  (cytoplasm)
   Genes: ADH1

80. aldehyde dehydrogenase (2-phenylethanol, NAD) (arm) (arm_r_0170)
   H+ + NADH + phenylacetaldehyde → pmet_r_0170  (mitochondrion)
   Genes: ADH5 or ADH4 or ADH3 or ADH2 or ADH1

81. aldehyde dehydrogenase (2-phenylethanol, NAD) (No1) (r_0170No1)
   1.6876e-07 prot_P38113 [cytoplasm] + pmet_r_0170 [mitochondrion] → 2-phenylethanol [mitochondrion] + NAD [mitochondrion]
   Genes: ADH5

82. aldehyde dehydrogenase (2-phenylethanol, NAD) (No2) (r_0170No2)
   1.6876e-07 prot_P10127 [cytoplasm] + pmet_r_0170 [mitochondrion] → 2-phenylethanol [mitochondrion] + NAD [mitochondrion]
   Genes: ADH4

83. aldehyde dehydrogenase (2-phenylethanol, NAD) (No3) (r_0170No3)
   1.6876e-07 prot_P07246 [cytoplasm] + pmet_r_0170 [mitochondrion] → 2-phenylethanol [mitochondrion] + NAD [mitochondrion]
   Genes: ADH3

84. aldehyde dehydrogenase (2-phenylethanol, NAD) (No4) (r_0170No4)
   1.6876e-07 prot_P00331 [cytoplasm] + pmet_r_0170 [mitochondrion] → 2-phenylethanol [mitochondrion] + NAD [mitochondrion]
   Genes: ADH2

85. aldehyde dehydrogenase (2-phenylethanol, NAD) (No5) (r_0170No5)
   1.6876e-07 prot_P00330 [cytoplasm] + pmet_r_0170 [mitochondrion] → 2-phenylethanol [mitochondrion] + NAD [mitochondrion]
   Genes: ADH1

86. aldehyde dehydrogenase (2-phenylethanol, NADP) (arm) (arm_r_0171)
   H+ + NADPH + phenylacetaldehyde → pmet_r_0171  (cytoplasm)
   Genes: ADH7 or ADH6

87. aldehyde dehydrogenase (2-phenylethanol, NADP) (No1) (r_0171No1)
   4.2735e-05 prot_P25377 + pmet_r_0171 → 2-phenylethanol + NADP(+)  (cytoplasm)
   Genes: ADH7

88. aldehyde dehydrogenase (2-phenylethanol, NADP) (No2) (r_0171No2)
   4.2735e-05 prot_Q04894 + pmet_r_0171 → 2-phenylethanol + NADP(+)  (cytoplasm)
   Genes: ADH6

89. aldehyde dehydrogenase (3-aminopropanal, NAD) (arm) (arm_r_0172)
   3-aminopropanal + H2O + NAD → pmet_r_0172  (cytoplasm)
   Genes: HFD1 or ALD3 or ALD2

90. aldehyde dehydrogenase (3-aminopropanal, NAD) (No1) (r_0172No1)
   pmet_r_0172 + 4.1152e-06 prot_Q04458 → beta-alanine + 2 H+ + NADH  (cytoplasm)
   Genes: HFD1

91. aldehyde dehydrogenase (3-aminopropanal, NAD) (No2) (r_0172No2)
   pmet_r_0172 + 4.1152e-06 prot_P54114 → beta-alanine + 2 H+ + NADH  (cytoplasm)
   Genes: ALD3

92. aldehyde dehydrogenase (3-aminopropanal, NAD) (No3) (r_0172No3)
   pmet_r_0172 + 4.1152e-06 prot_P47771 → beta-alanine + 2 H+ + NADH  (cytoplasm)
   Genes: ALD2

93. aldehyde dehydrogenase (acetylaldehyde, NAD) (arm) (arm_r_0174)
   acetaldehyde + H2O + NAD → pmet_r_0174  (mitochondrion)
   Genes: ALD5 or ALD4 or ALD6

94. aldehyde dehydrogenase (acetylaldehyde, NAD) (No1) (r_0174No1)
   7.7375e-06 prot_P40047 [cytoplasm] + pmet_r_0174 [mitochondrion] → acetate [mitochondrion] + 2 H+ [mitochondrion] + NADH [mitochondrion]
   Genes: ALD5

95. acetyl-CoA synthetase (arm) (arm_r_0113)
   acetate + ATP + coenzyme A → pmet_r_0113  (mitochondrion)
   Genes: ACS1 or ACS2

96. acetyl-CoA synthetase (No1) (r_0113No1)
   4.1708e-06 prot_Q01574 [cytoplasm] + pmet_r_0113 [mitochondrion] → acetyl-CoA [mitochondrion] + AMP [mitochondrion] + diphosphate [mitochondrion]
   Genes: ACS1

97. acetyl-CoA synthetase (No2) (r_0113No2)
   4.1708e-06 prot_P52910 [cytoplasm] + pmet_r_0113 [mitochondrion] → acetyl-CoA [mitochondrion] + AMP [mitochondrion] + diphosphate [mitochondrion]
   Genes: ACS2

98. aldehyde dehydrogenase (acetylaldehyde, NAD) (No2) (r_0174No2)
   7.7375e-06 prot_P46367 [cytoplasm] + pmet_r_0174 [mitochondrion] → acetate [mitochondrion] + 2 H+ [mitochondrion] + NADH [mitochondrion]
   Genes: ALD4

99. aldehyde dehydrogenase (acetylaldehyde, NAD) (No3) (r_0174No3)
   3.655e-06 prot_P54115 [cytoplasm] + pmet_r_0174 [mitochondrion] → acetate [mitochondrion] + 2 H+ [mitochondrion] + NADH [mitochondrion]
   Genes: ALD6

100. aldehyde dehydrogenase (acetylaldehyde, NADP) (arm) (arm_r_0175)
   acetaldehyde + H2O + NADP(+) → pmet_r_0175  (mitochondrion)
   Genes: ALD5 or ALD4 or ALD6

101. aldehyde dehydrogenase (acetylaldehyde, NADP) (No1) (r_0175No1)
   7.7375e-06 prot_P40047 [cytoplasm] + pmet_r_0175 [mitochondrion] → acetate [mitochondrion] + 2 H+ [mitochondrion] + NADPH [mitochondrion]
   Genes: ALD5

102. aldehyde dehydrogenase (acetylaldehyde, NADP) (No2) (r_0175No2)
   7.7375e-06 prot_P46367 [cytoplasm] + pmet_r_0175 [mitochondrion] → acetate [mitochondrion] + 2 H+ [mitochondrion] + NADPH [mitochondrion]
   Genes: ALD4

103. aldehyde dehydrogenase (acetylaldehyde, NADP) (No3) (r_0175No3)
   3.655e-06 prot_P54115 [cytoplasm] + pmet_r_0175 [mitochondrion] → acetate [mitochondrion] + 2 H+ [mitochondrion] + NADPH [mitochondrion]
   Genes: ALD6

104. aldehyde dehydrogenase (indole-3-acetaldehyde, NAD) (arm) (arm_r_0176)
   H2O + indol-3-ylacetaldehyde + NAD → pmet_r_0176  (mitochondrion)
   Genes: ALD5 or ALD4 or ALD6

105. aldehyde dehydrogenase (indole-3-acetaldehyde, NAD) (No1) (r_0176No1)
   3.9085e-06 prot_P40047 [cytoplasm] + pmet_r_0176 [mitochondrion] → 2 H+ [mitochondrion] + indole-3-acetate [mitochondrion] + NADH [mitochondrion]
   Genes: ALD5

106. aldehyde dehydrogenase (indole-3-acetaldehyde, NAD) (No2) (r_0176No2)
   3.9085e-06 prot_P46367 [cytoplasm] + pmet_r_0176 [mitochondrion] → 2 H+ [mitochondrion] + indole-3-acetate [mitochondrion] + NADH [mitochondrion]
   Genes: ALD4

107. aldehyde dehydrogenase (indole-3-acetaldehyde, NAD) (No3) (r_0176No3)
   3.655e-06 prot_P54115 [cytoplasm] + pmet_r_0176 [mitochondrion] → 2 H+ [mitochondrion] + indole-3-acetate [mitochondrion] + NADH [mitochondrion]
   Genes: ALD6

108. aldehyde dehydrogenase (indole-3-acetaldehyde, NADP) (arm) (arm_r_0178)
   H2O + indol-3-ylacetaldehyde + NADP(+) → pmet_r_0178  (mitochondrion)
   Genes: ALD5 or ALD4 or ALD6

109. aldehyde dehydrogenase (indole-3-acetaldehyde, NADP) (No1) (r_0178No1)
   3.9085e-06 prot_P40047 [cytoplasm] + pmet_r_0178 [mitochondrion] → 2 H+ [mitochondrion] + indole-3-acetate [mitochondrion] + NADPH [mitochondrion]
   Genes: ALD5

110. aldehyde dehydrogenase (indole-3-acetaldehyde, NADP) (No2) (r_0178No2)
   3.9085e-06 prot_P46367 [cytoplasm] + pmet_r_0178 [mitochondrion] → 2 H+ [mitochondrion] + indole-3-acetate [mitochondrion] + NADPH [mitochondrion]
   Genes: ALD4

111. aldehyde dehydrogenase (indole-3-acetaldehyde, NADP) (No3) (r_0178No3)
   3.655e-06 prot_P54115 [cytoplasm] + pmet_r_0178 [mitochondrion] → 2 H+ [mitochondrion] + indole-3-acetate [mitochondrion] + NADPH [mitochondrion]
   Genes: ALD6

112. aldehyde dehydrogenase (isoamyl alcohol, NAD) (arm) (arm_r_0180)
   3-methylbutanal + H+ + NADH → pmet_r_0180  (mitochondrion)
   Genes: ADH5 or ADH4 or ADH3 or ADH2 or ADH1

113. aldehyde dehydrogenase (isoamyl alcohol, NAD) (No1) (r_0180No1)
   1.6876e-07 prot_P38113 [cytoplasm] + pmet_r_0180 [mitochondrion] → isoamylol [mitochondrion] + NAD [mitochondrion]
   Genes: ADH5

114. aldehyde dehydrogenase (isoamyl alcohol, NAD) (No2) (r_0180No2)
   1.6876e-07 prot_P10127 [cytoplasm] + pmet_r_0180 [mitochondrion] → isoamylol [mitochondrion] + NAD [mitochondrion]
   Genes: ADH4

115. aldehyde dehydrogenase (isoamyl alcohol, NAD) (No3) (r_0180No3)
   1.6876e-07 prot_P07246 [cytoplasm] + pmet_r_0180 [mitochondrion] → isoamylol [mitochondrion] + NAD [mitochondrion]
   Genes: ADH3

116. aldehyde dehydrogenase (isoamyl alcohol, NAD) (No4) (r_0180No4)
   1.6876e-07 prot_P00331 [cytoplasm] + pmet_r_0180 [mitochondrion] → isoamylol [mitochondrion] + NAD [mitochondrion]
   Genes: ADH2

117. aldehyde dehydrogenase (isoamyl alcohol, NAD) (No5) (r_0180No5)
   1.6876e-07 prot_P00330 [cytoplasm] + pmet_r_0180 [mitochondrion] → isoamylol [mitochondrion] + NAD [mitochondrion]
   Genes: ADH1

118. aldehyde dehydrogenase (isobutyl alcohol, NAD) (arm) (arm_r_0183)
   H+ + isobutyraldehyde + NADH → pmet_r_0183  (mitochondrion)
   Genes: ADH5 or ADH4 or ADH3 or ADH2 or ADH1

119. aldehyde dehydrogenase (isobutyl alcohol, NAD) (No1) (r_0183No1)
   1.6876e-07 prot_P38113 [cytoplasm] + pmet_r_0183 [mitochondrion] → isobutanol [mitochondrion] + NAD [mitochondrion]
   Genes: ADH5

120. aldehyde dehydrogenase (isobutyl alcohol, NAD) (No2) (r_0183No2)
   1.6876e-07 prot_P10127 [cytoplasm] + pmet_r_0183 [mitochondrion] → isobutanol [mitochondrion] + NAD [mitochondrion]
   Genes: ADH4

121. aldehyde dehydrogenase (isobutyl alcohol, NAD) (No3) (r_0183No3)
   1.6876e-07 prot_P07246 [cytoplasm] + pmet_r_0183 [mitochondrion] → isobutanol [mitochondrion] + NAD [mitochondrion]
   Genes: ADH3

122. aldehyde dehydrogenase (isobutyl alcohol, NAD) (No4) (r_0183No4)
   1.6876e-07 prot_P00331 [cytoplasm] + pmet_r_0183 [mitochondrion] → isobutanol [mitochondrion] + NAD [mitochondrion]
   Genes: ADH2

123. aldehyde dehydrogenase (isobutyl alcohol, NAD) (No5) (r_0183No5)
   1.6876e-07 prot_P00330 [cytoplasm] + pmet_r_0183 [mitochondrion] → isobutanol [mitochondrion] + NAD [mitochondrion]
   Genes: ADH1

124. aldehyde dehydrogenase (phenylacetaldehyde, NAD) (arm) (arm_r_0185)
   H2O + NAD + phenylacetaldehyde → pmet_r_0185  (cytoplasm)
   Genes: ALD3 or ALD2

125. aldehyde dehydrogenase (phenylacetaldehyde, NAD) (No1) (r_0185No1)
   5.5556e-06 prot_P54114 + pmet_r_0185 → 2 H+ + NADH + phenylacetic acid  (cytoplasm)
   Genes: ALD3

126. aldehyde dehydrogenase (phenylacetaldehyde, NAD) (No2) (r_0185No2)
   5.5556e-06 prot_P47771 + pmet_r_0185 → 2 H+ + NADH + phenylacetic acid  (cytoplasm)
   Genes: ALD2

127. aldehyde dehydrogenase (tryptophol, NAD) (arm) (arm_r_0187)
   H+ + indol-3-ylacetaldehyde + NADH → pmet_r_0187  (mitochondrion)
   Genes: ADH5 or ADH4 or ADH3 or ADH2 or ADH1

128. aldehyde dehydrogenase (tryptophol, NAD) (No1) (r_0187No1)
   1.6876e-07 prot_P38113 [cytoplasm] + pmet_r_0187 [mitochondrion] → NAD [mitochondrion] + tryptophol [mitochondrion]
   Genes: ADH5

129. aldehyde dehydrogenase (tryptophol, NAD) (No2) (r_0187No2)
   1.6876e-07 prot_P10127 [cytoplasm] + pmet_r_0187 [mitochondrion] → NAD [mitochondrion] + tryptophol [mitochondrion]
   Genes: ADH4

130. aldehyde dehydrogenase (tryptophol, NAD) (No3) (r_0187No3)
   1.6876e-07 prot_P07246 [cytoplasm] + pmet_r_0187 [mitochondrion] → NAD [mitochondrion] + tryptophol [mitochondrion]
   Genes: ADH3

131. aldehyde dehydrogenase (tryptophol, NAD) (No4) (r_0187No4)
   1.6876e-07 prot_P00331 [cytoplasm] + pmet_r_0187 [mitochondrion] → NAD [mitochondrion] + tryptophol [mitochondrion]
   Genes: ADH2

132. aldehyde dehydrogenase (tryptophol, NAD) (No5) (r_0187No5)
   1.6876e-07 prot_P00330 [cytoplasm] + pmet_r_0187 [mitochondrion] → NAD [mitochondrion] + tryptophol [mitochondrion]
   Genes: ADH1

133. Aminobutyraldehyde dehydrogenase (arm) (arm_r_0201)
   4-aminobutanal + H2O + NAD → pmet_r_0201  (mitochondrion)
   Genes: ALD5 or ALD4 or ALD6

134. Aminobutyraldehyde dehydrogenase (No1) (r_0201No1)
   3.9085e-06 prot_P40047 [cytoplasm] + pmet_r_0201 [mitochondrion] → gamma-aminobutyrate [mitochondrion] + 2 H+ [mitochondrion] + NADH [mitochondrion]
   Genes: ALD5

135. Aminobutyraldehyde dehydrogenase (No2) (r_0201No2)
   3.9085e-06 prot_P46367 [cytoplasm] + pmet_r_0201 [mitochondrion] → gamma-aminobutyrate [mitochondrion] + 2 H+ [mitochondrion] + NADH [mitochondrion]
   Genes: ALD4

136. Aminobutyraldehyde dehydrogenase (No3) (r_0201No3)
   3.655e-06 prot_P54115 [cytoplasm] + pmet_r_0201 [mitochondrion] → gamma-aminobutyrate [mitochondrion] + 2 H+ [mitochondrion] + NADH [mitochondrion]
   Genes: ALD6

137. formaldehyde dehydrogenase (No1) (r_0443No1)
   formaldehyde + glutathione + NAD + 0.00021701 prot_P32771 → H+ + NADH + S-formylglutathione  (cytoplasm)
   Genes: SFA1

138. glycine cleavage system (No1) (r_0501No1)
   L-glycine [mitochondrion] + NAD [mitochondrion] + THF [mitochondrion] + 1.6898e-07 prot_P09624 [cytoplasm] + 1.6898e-07 prot_P39726 [cytoplasm] + 1.6898e-07 prot_P48015 [cytoplasm] + 1.6898e-07 prot_P49095 [cytoplasm] → 5,10-methylenetetrahydrofolate [mitochondrion] + ammonium [mitochondrion] + carbon dioxide [mitochondrion] + NADH [mitochondrion]
   Genes: GCV3 and GCV1 and LPD1 and GCV2